Riboflavin/FAD biosynthesis in Candidatus Nitrosocosmicus oleophilus MY3

Genome GCF_000802205.1 (Nitrososphaerota); 8 of 12 orthologous groups present.

- gch3, Archaeal GTP cyclohydrolase III (COG2429; EC 3.5.4.29): NMY3_RS16520 (WP_196816895.1, 265 aa)
- ArfB, 2-amino-5-formylamino-6-ribosylaminopyrimidin-4-one 5'-monophosphate deformylase (COG1402; EC 3.5.1.102): NMY3_RS06415 (WP_196818087.1, 243 aa), NMY3_RS14330 (WP_196816495.1, 266 aa)
- RibD2, 5-amino-6-(5-phosphoribosylamino)uracil reductase (COG1985; EC 1.1.1.193): NMY3_RS16530 (WP_196816897.1, 238 aa)
- RibB, 3,4-dihydroxy-2-butanone 4-phosphate synthase (COG0108; EC 4.1.99.12): NMY3_RS16510 (WP_231100146.1, 237 aa)
- RibE, 6,7-dimethyl-8-ribityllumazine synthase (COG0054; EC 2.5.1.78): NMY3_RS16515 (WP_196816894.1, 152 aa)
- RibC, Riboflavin synthase (COG0307; EC 2.5.1.9): NMY3_RS16505 (WP_196816893.1, 218 aa)
- RifK, Archaeal riboflavin kinase (COG1339; EC 2.7.1.161): NMY3_RS09655 (WP_196815674.1, 226 aa)
- RibL, FAD synthase (COG0615; EC 2.7.7.2): NMY3_RS09650 (WP_196815673.1, 223 aa)
Not found in this genome: ribA (COG0807), RibD1 (COG0117), RibCA (COG1731), RibF1 (COG0196)
